Chorismate biosynthesis in Salinispira pacifica

Class: Metabolic intermediate biosynthesis. Proteins placed by automatic annotation (unreviewed entries).

Sub-pathway: chorismate from D-erythrose 4-phosphate and phosphoenolpyruvate
Step 1 of 7: 3-deoxy-7-phosphoheptulonate synthase (EC 2.5.1.54). Genes: L21SP2_0430 (V5WDJ9), L21SP2_2433 (V5WKR6)
  D-erythrose 4-phosphate + phosphoenolpyruvate + H2O = 7-phospho-2-dehydro-3-deoxy-D-arabino-heptonate + phosphate [RHEA:14717]
Step 4 of 7: shikimate dehydrogenase (NADP(+)) (EC 1.1.1.25). Genes: L21SP2_0279 (V5WEX4)
  shikimate + NADP(+) = 3-dehydroshikimate + NADPH + H(+) [RHEA:17737]
Step 5 of 7: shikimate kinase (EC 2.7.1.71). Genes: aroK (L21SP2_2193, V5WK53)
  shikimate + ATP = 3-phosphoshikimate + ADP + H(+) [RHEA:13121]
Step 6 of 7: 3-phosphoshikimate 1-carboxyvinyltransferase (EC 2.5.1.19). Genes: aroA (L21SP2_3239, V5WN30)
  3-phosphoshikimate + phosphoenolpyruvate = 5-O-(1-carboxyvinyl)-3-phosphoshikimate + phosphate [RHEA:21256]
Step 7 of 7: chorismate synthase (EC 4.2.3.5). Genes: aroC (L21SP2_2194, V5WIB7)
  5-O-(1-carboxyvinyl)-3-phosphoshikimate = chorismate + phosphate [RHEA:21020]
